Regulon: Aqcoe4G076700 targets
Species: Aquilegia coerulea
Database: PlantRegMap
Method: promoter scan with the factor's binding motif, no further support

Genes with the motif in their promoter (859):
Aqcoe0008s0002, Aqcoe0016s0003, Aqcoe0017s0001, Aqcoe0023s0001, Aqcoe0090s0001, Aqcoe0127s0001, Aqcoe0139s0001, Aqcoe0370s0001, Aqcoe0609s0001, Aqcoe0708s0001, Aqcoe0872s0002, Aqcoe0995s0001, Aqcoe1G003900, Aqcoe1G004100, Aqcoe1G009200, Aqcoe1G011600, Aqcoe1G011700, Aqcoe1G017000, Aqcoe1G018700, Aqcoe1G019200, Aqcoe1G019800, Aqcoe1G021300, Aqcoe1G024100, Aqcoe1G042800, Aqcoe1G057900,
Aqcoe1G062700, Aqcoe1G071700, Aqcoe1G072700, Aqcoe1G078000, Aqcoe1G078900, Aqcoe1G083200, Aqcoe1G094000, Aqcoe1G095900, Aqcoe1G099300, Aqcoe1G099600, Aqcoe1G101100, Aqcoe1G108900, Aqcoe1G111800, Aqcoe1G115100, Aqcoe1G117500, Aqcoe1G118400, Aqcoe1G118500, Aqcoe1G120300, Aqcoe1G122900, Aqcoe1G130800, Aqcoe1G141000, Aqcoe1G148300, Aqcoe1G149700, Aqcoe1G151300, Aqcoe1G163100,
Aqcoe1G165700, Aqcoe1G165800, Aqcoe1G167600, Aqcoe1G172000, Aqcoe1G183800, Aqcoe1G184000, Aqcoe1G184900, Aqcoe1G203100, Aqcoe1G207800, Aqcoe1G207900, Aqcoe1G209400, Aqcoe1G213700, Aqcoe1G217800, Aqcoe1G217900, Aqcoe1G224800, Aqcoe1G229200, Aqcoe1G230200, Aqcoe1G234600, Aqcoe1G234900, Aqcoe1G235400, Aqcoe1G250300, Aqcoe1G256600, Aqcoe1G257200, Aqcoe1G259400, Aqcoe1G262900,
Aqcoe1G263000, Aqcoe1G263100, Aqcoe1G265300, Aqcoe1G267200, Aqcoe1G271400, Aqcoe1G272500, Aqcoe1G273000, Aqcoe1G274000, Aqcoe1G274100, Aqcoe1G284300, Aqcoe1G289400, Aqcoe1G289600, Aqcoe1G294600, Aqcoe1G296800, Aqcoe1G299900, Aqcoe1G300100, Aqcoe1G302200, Aqcoe1G303300, Aqcoe1G303700, Aqcoe1G304800, Aqcoe1G310500, Aqcoe1G315800, Aqcoe1G315900, Aqcoe1G326200, Aqcoe1G326800,
Aqcoe1G328100, Aqcoe1G328400, Aqcoe1G328700, Aqcoe1G329100, Aqcoe1G331700, Aqcoe1G332600, Aqcoe1G353700, Aqcoe1G356900, Aqcoe1G378200, Aqcoe1G380300, Aqcoe1G380500, Aqcoe1G383300, Aqcoe1G386500, Aqcoe1G388900, Aqcoe1G389900, Aqcoe1G390000, Aqcoe1G396700, Aqcoe1G400400, Aqcoe1G400800, Aqcoe1G404400, Aqcoe1G417200, Aqcoe1G417800, Aqcoe1G419100, Aqcoe1G419200, Aqcoe1G421200,
Aqcoe1G422800, Aqcoe1G429800, Aqcoe1G434700, Aqcoe1G438900, Aqcoe1G445100, Aqcoe1G446200, Aqcoe1G447600, Aqcoe1G449700, Aqcoe1G450700, Aqcoe1G450900, Aqcoe1G456700, Aqcoe1G460300, Aqcoe1G466700, Aqcoe1G474400, Aqcoe1G479000, Aqcoe1G482200, Aqcoe1G482300, Aqcoe1G482600, Aqcoe1G484000, Aqcoe1G490000, Aqcoe2G007700, Aqcoe2G008700, Aqcoe2G013900, Aqcoe2G016800, Aqcoe2G018200,
Aqcoe2G018600, Aqcoe2G022000, Aqcoe2G022500, Aqcoe2G023500, Aqcoe2G024000, Aqcoe2G030300, Aqcoe2G034100, Aqcoe2G036300, Aqcoe2G036900, Aqcoe2G038900, Aqcoe2G043000, Aqcoe2G046700, Aqcoe2G047100, Aqcoe2G048900, Aqcoe2G049200, Aqcoe2G050000, Aqcoe2G053000, Aqcoe2G054500, Aqcoe2G057200, Aqcoe2G058200, Aqcoe2G065600, Aqcoe2G074600, Aqcoe2G080700, Aqcoe2G086300, Aqcoe2G086400,
Aqcoe2G090400, Aqcoe2G094400, Aqcoe2G094600, Aqcoe2G099600, Aqcoe2G104700, Aqcoe2G108300, Aqcoe2G109300, Aqcoe2G109700, Aqcoe2G111700, Aqcoe2G112500, Aqcoe2G114400, Aqcoe2G124100, Aqcoe2G129900, Aqcoe2G138100, Aqcoe2G140500, Aqcoe2G142600, Aqcoe2G143400, Aqcoe2G143800, Aqcoe2G145800, Aqcoe2G149600, Aqcoe2G150900, Aqcoe2G157700, Aqcoe2G165500, Aqcoe2G180100, Aqcoe2G185900,
Aqcoe2G202900, Aqcoe2G204300, Aqcoe2G206400, Aqcoe2G206500, Aqcoe2G213700, Aqcoe2G215400, Aqcoe2G216000, Aqcoe2G218600, Aqcoe2G219200, Aqcoe2G219400, Aqcoe2G220100, Aqcoe2G223600, Aqcoe2G226000, Aqcoe2G227900, Aqcoe2G235100, Aqcoe2G247300, Aqcoe2G247800, Aqcoe2G257100, Aqcoe2G257800, Aqcoe2G269100, Aqcoe2G276200, Aqcoe2G277400, Aqcoe2G288500, Aqcoe2G295100, Aqcoe2G296100,
Aqcoe2G296200, Aqcoe2G296600, Aqcoe2G296700, Aqcoe2G307600, Aqcoe2G309400, Aqcoe2G319700, Aqcoe2G320700, Aqcoe2G321300, Aqcoe2G326100, Aqcoe2G333400, Aqcoe2G334100, Aqcoe2G335000, Aqcoe2G336200, Aqcoe2G336300, Aqcoe2G339900, Aqcoe2G340000, Aqcoe2G340100, Aqcoe2G343400, Aqcoe2G345600, Aqcoe2G353500, Aqcoe2G358000, Aqcoe2G362300, Aqcoe2G368400, Aqcoe2G375700, Aqcoe2G380200,
Aqcoe2G380500, Aqcoe2G380800, Aqcoe2G386700, Aqcoe2G386900, Aqcoe2G398700, Aqcoe2G399500, Aqcoe2G399800, Aqcoe2G402300, Aqcoe2G403500, Aqcoe2G407000, Aqcoe2G413400, Aqcoe2G423900, Aqcoe2G425900, Aqcoe2G426300, Aqcoe2G428200, Aqcoe2G430300, Aqcoe2G432100, Aqcoe2G434100, Aqcoe2G435800, Aqcoe2G438700, Aqcoe3G000900, Aqcoe3G003000, Aqcoe3G004600, Aqcoe3G007600, Aqcoe3G009000,
Aqcoe3G009200, Aqcoe3G013900, Aqcoe3G014700, Aqcoe3G015100, Aqcoe3G015200, Aqcoe3G022900, Aqcoe3G023300, Aqcoe3G031900, Aqcoe3G035900, Aqcoe3G041600, Aqcoe3G050200, Aqcoe3G052000, Aqcoe3G052800, Aqcoe3G052900, Aqcoe3G057400, Aqcoe3G057600, Aqcoe3G058000, Aqcoe3G062100, Aqcoe3G074800, Aqcoe3G074900, Aqcoe3G076500, Aqcoe3G077300, Aqcoe3G079000, Aqcoe3G080200, Aqcoe3G089500,
Aqcoe3G094600, Aqcoe3G096700, Aqcoe3G097100, Aqcoe3G102500, Aqcoe3G102600, Aqcoe3G107400, Aqcoe3G108500, Aqcoe3G113300, Aqcoe3G115500, Aqcoe3G119700, Aqcoe3G122900, Aqcoe3G124300, Aqcoe3G125400, Aqcoe3G125800, Aqcoe3G127100, Aqcoe3G129000, Aqcoe3G134000, Aqcoe3G137400, Aqcoe3G138000, Aqcoe3G139300, Aqcoe3G139400, Aqcoe3G139700, Aqcoe3G139900, Aqcoe3G141700, Aqcoe3G142900,
Aqcoe3G144200, Aqcoe3G148300, Aqcoe3G149400, Aqcoe3G152200, Aqcoe3G155800, Aqcoe3G163800, Aqcoe3G181600, Aqcoe3G182400, Aqcoe3G184000, Aqcoe3G184300, Aqcoe3G186200, Aqcoe3G187600, Aqcoe3G193200, Aqcoe3G196500, Aqcoe3G206500, Aqcoe3G206700, Aqcoe3G214400, Aqcoe3G219700, Aqcoe3G225100, Aqcoe3G225600, Aqcoe3G226700, Aqcoe3G229800, Aqcoe3G234100, Aqcoe3G234800, Aqcoe3G235500,
Aqcoe3G236700, Aqcoe3G242600, Aqcoe3G251100, Aqcoe3G253400, Aqcoe3G256900, Aqcoe3G259000, Aqcoe3G263400, Aqcoe3G265900, Aqcoe3G271500, Aqcoe3G280400, Aqcoe3G285200, Aqcoe3G287300, Aqcoe3G289200, Aqcoe3G292100, Aqcoe3G300700, Aqcoe3G307400, Aqcoe3G308300, Aqcoe3G314800, Aqcoe3G322700, Aqcoe3G329900, Aqcoe3G337500, Aqcoe3G338200, Aqcoe3G338400, Aqcoe3G339900, Aqcoe3G340000,
Aqcoe3G340200, Aqcoe3G342900, Aqcoe3G346900, Aqcoe3G348700, Aqcoe3G350700, Aqcoe3G354300, Aqcoe3G356000, Aqcoe3G356100, Aqcoe3G356800, Aqcoe3G365400, Aqcoe3G371200, Aqcoe3G373000, Aqcoe3G374000, Aqcoe3G377900, Aqcoe3G378700, Aqcoe3G378800, Aqcoe3G390300, Aqcoe3G391000, Aqcoe3G391900, Aqcoe3G394100, Aqcoe3G397700, Aqcoe3G404000, Aqcoe3G404800, Aqcoe3G405100, Aqcoe3G408600,
Aqcoe3G412100, Aqcoe3G417000, Aqcoe3G418400, Aqcoe3G419100, Aqcoe3G421000, Aqcoe3G423300, Aqcoe3G423500, Aqcoe3G425200, Aqcoe3G428000, Aqcoe3G428500, Aqcoe3G430600, Aqcoe3G432500, Aqcoe3G432600, Aqcoe4G003400, Aqcoe4G008700, Aqcoe4G017200, Aqcoe4G017500, Aqcoe4G020600, Aqcoe4G022400, Aqcoe4G023400, Aqcoe4G024700, Aqcoe4G035600, Aqcoe4G044600, Aqcoe4G048200, Aqcoe4G054700,
Aqcoe4G058400, Aqcoe4G062000, Aqcoe4G070000, Aqcoe4G070200, Aqcoe4G072600, Aqcoe4G085700, Aqcoe4G088300, Aqcoe4G089500, Aqcoe4G091700, Aqcoe4G095300, Aqcoe4G095600, Aqcoe4G095900, Aqcoe4G099000, Aqcoe4G107000, Aqcoe4G112000, Aqcoe4G121500, Aqcoe4G123700, Aqcoe4G126800, Aqcoe4G130000, Aqcoe4G132000, Aqcoe4G136100, Aqcoe4G139600, Aqcoe4G140400, Aqcoe4G141400, Aqcoe4G143500,
Aqcoe4G147600, Aqcoe4G153000, Aqcoe4G154800, Aqcoe4G157000, Aqcoe4G160300, Aqcoe4G161400, Aqcoe4G171100, Aqcoe4G175200, Aqcoe4G178500, Aqcoe4G181200, Aqcoe4G187300, Aqcoe4G193100, Aqcoe4G196000, Aqcoe4G204800, Aqcoe4G204900, Aqcoe4G205400, Aqcoe4G223400, Aqcoe4G225300, Aqcoe4G230600, Aqcoe4G233800, Aqcoe4G234400, Aqcoe4G234800, Aqcoe4G237900, Aqcoe4G242400, Aqcoe4G246300,
Aqcoe4G246800, Aqcoe4G252100, Aqcoe4G257200, Aqcoe4G257700, Aqcoe4G260200, Aqcoe4G261800, Aqcoe4G265100, Aqcoe4G272600, Aqcoe4G272900, Aqcoe4G275300, Aqcoe4G275700, Aqcoe4G281400, Aqcoe4G284100, Aqcoe4G290500, Aqcoe4G303800, Aqcoe4G304400, Aqcoe4G305300, Aqcoe4G307900, Aqcoe4G309700, Aqcoe4G314000, Aqcoe5G006400, Aqcoe5G019500, Aqcoe5G020400, Aqcoe5G026200, Aqcoe5G033700,
Aqcoe5G041800, Aqcoe5G044000, Aqcoe5G045400, Aqcoe5G046700, Aqcoe5G047900, Aqcoe5G052300, Aqcoe5G052900, Aqcoe5G055800, Aqcoe5G060000, Aqcoe5G060300, Aqcoe5G068300, Aqcoe5G084100, Aqcoe5G090000, Aqcoe5G090100, Aqcoe5G090700, Aqcoe5G091800, Aqcoe5G091900, Aqcoe5G093000, Aqcoe5G105300, Aqcoe5G110200, Aqcoe5G114300, Aqcoe5G119500, Aqcoe5G120100, Aqcoe5G120800, Aqcoe5G126700,
Aqcoe5G133100, Aqcoe5G136000, Aqcoe5G138000, Aqcoe5G141800, Aqcoe5G142900, Aqcoe5G145500, Aqcoe5G151400, Aqcoe5G153300, Aqcoe5G154400, Aqcoe5G165400, Aqcoe5G168700, Aqcoe5G174500, Aqcoe5G175700, Aqcoe5G180100, Aqcoe5G186200, Aqcoe5G186900, Aqcoe5G187400, Aqcoe5G190600, Aqcoe5G194100, Aqcoe5G195900, Aqcoe5G196100, Aqcoe5G196400, Aqcoe5G197100, Aqcoe5G197700, Aqcoe5G199200,
Aqcoe5G200800, Aqcoe5G205900, Aqcoe5G210200, Aqcoe5G213700, Aqcoe5G218600, Aqcoe5G222800, Aqcoe5G247800, Aqcoe5G248500, Aqcoe5G255800, Aqcoe5G255900, Aqcoe5G258000, Aqcoe5G265700, Aqcoe5G266500, Aqcoe5G269100, Aqcoe5G271200, Aqcoe5G273900, Aqcoe5G277400, Aqcoe5G281700, Aqcoe5G286900, Aqcoe5G289300, Aqcoe5G290800, Aqcoe5G304500, Aqcoe5G308700, Aqcoe5G309200, Aqcoe5G309700,
Aqcoe5G314900, Aqcoe5G322700, Aqcoe5G324900, Aqcoe5G327700, Aqcoe5G329700, Aqcoe5G331200, Aqcoe5G339300, Aqcoe5G344200, Aqcoe5G345100, Aqcoe5G346100, Aqcoe5G348100, Aqcoe5G361600, Aqcoe5G364800, Aqcoe5G368700, Aqcoe5G368800, Aqcoe5G369000, Aqcoe5G374900, Aqcoe5G378100, Aqcoe5G390500, Aqcoe5G404000, Aqcoe5G411700, Aqcoe5G414200, Aqcoe5G415200, Aqcoe5G417700, Aqcoe5G417900,
Aqcoe5G422700, Aqcoe5G425800, Aqcoe5G427700, Aqcoe5G431300, Aqcoe5G431400, Aqcoe5G434400, Aqcoe5G442000, Aqcoe5G442600, Aqcoe5G444400, Aqcoe5G448200, Aqcoe5G450000, Aqcoe5G453300, Aqcoe5G456100, Aqcoe5G462000, Aqcoe5G463000, Aqcoe5G463100, Aqcoe5G470100, Aqcoe5G472100, Aqcoe5G475700, Aqcoe6G000400, Aqcoe6G002900, Aqcoe6G006400, Aqcoe6G010000, Aqcoe6G010100, Aqcoe6G012300,
Aqcoe6G015900, Aqcoe6G016100, Aqcoe6G016900, Aqcoe6G023800, Aqcoe6G024400, Aqcoe6G026600, Aqcoe6G026700, Aqcoe6G030700, Aqcoe6G036100, Aqcoe6G040100, Aqcoe6G045800, Aqcoe6G047400, Aqcoe6G050900, Aqcoe6G054500, Aqcoe6G060400, Aqcoe6G071900, Aqcoe6G072300, Aqcoe6G072400, Aqcoe6G073300, Aqcoe6G074000, Aqcoe6G079600, Aqcoe6G079900, Aqcoe6G083800, Aqcoe6G084300, Aqcoe6G088600,
Aqcoe6G091400, Aqcoe6G095200, Aqcoe6G103600, Aqcoe6G104200, Aqcoe6G104300, Aqcoe6G104900, Aqcoe6G107100, Aqcoe6G107700, Aqcoe6G112700, Aqcoe6G113000, Aqcoe6G118100, Aqcoe6G119700, Aqcoe6G121800, Aqcoe6G122400, Aqcoe6G134000, Aqcoe6G135400, Aqcoe6G140600, Aqcoe6G143000, Aqcoe6G144600, Aqcoe6G146200, Aqcoe6G148900, Aqcoe6G150400, Aqcoe6G153100, Aqcoe6G157900, Aqcoe6G159700,
Aqcoe6G162100, Aqcoe6G175400, Aqcoe6G177900, Aqcoe6G184700, Aqcoe6G184800, Aqcoe6G192100, Aqcoe6G193600, Aqcoe6G200200, Aqcoe6G202800, Aqcoe6G205200, Aqcoe6G205300, Aqcoe6G205800, Aqcoe6G206500, Aqcoe6G208700, Aqcoe6G219600, Aqcoe6G220000, Aqcoe6G221400, Aqcoe6G222700, Aqcoe6G224800, Aqcoe6G226700, Aqcoe6G226800, Aqcoe6G228000, Aqcoe6G234600, Aqcoe6G239800, Aqcoe6G245200,
Aqcoe6G247700, Aqcoe6G267900, Aqcoe6G268600, Aqcoe6G268900, Aqcoe6G270400, Aqcoe6G274000, Aqcoe6G278500, Aqcoe6G281300, Aqcoe6G287000, Aqcoe6G287400, Aqcoe6G287800, Aqcoe6G290400, Aqcoe6G302200, Aqcoe6G307300, Aqcoe6G312300, Aqcoe6G314200, Aqcoe6G315000, Aqcoe6G316500, Aqcoe6G317300, Aqcoe6G317900, Aqcoe6G320700, Aqcoe7G005600, Aqcoe7G010400, Aqcoe7G014500, Aqcoe7G016700,
Aqcoe7G017000, Aqcoe7G017700, Aqcoe7G023500, Aqcoe7G033000, Aqcoe7G034700, Aqcoe7G034800, Aqcoe7G043700, Aqcoe7G048700, Aqcoe7G049800, Aqcoe7G051900, Aqcoe7G056100, Aqcoe7G070500, Aqcoe7G072100, Aqcoe7G076000, Aqcoe7G080600, Aqcoe7G099300, Aqcoe7G100900, Aqcoe7G101000, Aqcoe7G105900, Aqcoe7G106400, Aqcoe7G108600, Aqcoe7G114500, Aqcoe7G117100, Aqcoe7G117300, Aqcoe7G121800,
Aqcoe7G123500, Aqcoe7G125700, Aqcoe7G132200, Aqcoe7G133000, Aqcoe7G137300, Aqcoe7G139200, Aqcoe7G139800, Aqcoe7G141000, Aqcoe7G153900, Aqcoe7G155900, Aqcoe7G157500, Aqcoe7G158400, Aqcoe7G159100, Aqcoe7G169200, Aqcoe7G170500, Aqcoe7G175500, Aqcoe7G178400, Aqcoe7G183000, Aqcoe7G184900, Aqcoe7G186300, Aqcoe7G191800, Aqcoe7G194700, Aqcoe7G195600, Aqcoe7G198800, Aqcoe7G205900,
Aqcoe7G209700, Aqcoe7G214600, Aqcoe7G217800, Aqcoe7G220200, Aqcoe7G234000, Aqcoe7G236300, Aqcoe7G239200, Aqcoe7G242000, Aqcoe7G247900, Aqcoe7G248300, Aqcoe7G249200, Aqcoe7G250000, Aqcoe7G255800, Aqcoe7G257900, Aqcoe7G260100, Aqcoe7G260300, Aqcoe7G263900, Aqcoe7G265000, Aqcoe7G286900, Aqcoe7G289000, Aqcoe7G292200, Aqcoe7G293900, Aqcoe7G295500, Aqcoe7G298100, Aqcoe7G298600,
Aqcoe7G299800, Aqcoe7G306600, Aqcoe7G310900, Aqcoe7G311100, Aqcoe7G311400, Aqcoe7G315200, Aqcoe7G315800, Aqcoe7G319900, Aqcoe7G321200, Aqcoe7G326300, Aqcoe7G328300, Aqcoe7G328800, Aqcoe7G331600, Aqcoe7G335100, Aqcoe7G335600, Aqcoe7G338500, Aqcoe7G338600, Aqcoe7G341000, Aqcoe7G343200, Aqcoe7G343600, Aqcoe7G343900, Aqcoe7G345700, Aqcoe7G349300, Aqcoe7G350100, Aqcoe7G350800,
Aqcoe7G351100, Aqcoe7G352600, Aqcoe7G353600, Aqcoe7G354300, Aqcoe7G357100, Aqcoe7G359500, Aqcoe7G359900, Aqcoe7G361900, Aqcoe7G366100, Aqcoe7G366200, Aqcoe7G367300, Aqcoe7G372500, Aqcoe7G377200, Aqcoe7G386000, Aqcoe7G391000, Aqcoe7G394300, Aqcoe7G400200, Aqcoe7G400300, Aqcoe7G400600, Aqcoe7G406800, Aqcoe7G409100, Aqcoe7G409200, Aqcoe7G409900, Aqcoe7G413300, Aqcoe7G420100,
Aqcoe7G424700, Aqcoe7G425100, Aqcoe7G426800, Aqcoe7G427800, Aqcoe7G429700, Aqcoe7G435200, Aqcoe7G438200, Aqcoe7G440300, Aqcoe7G442500
